Organism: Mimulus guttatus
Source: MguttatusCyc enzyme list, placed on PMN pathways by enzyme name (computationally predicted pathway/genome database)

Steps:
1. GMP + H2O => guanosine + phosphate (EC 3.1.3.5)
   no enzyme is linked to this step in the database
2. guanosine + H2O => D-ribofuranose + guanine (EC 3.2.2.1)
   no enzyme is linked to this step in the database
3. H+ + H2O + guanine => xanthine + ammonium (EC 3.5.4.3)
   enzyme: guanine deaminase, encoded by Migut.B01065, Migut.B01066
4. xanthine + NAD+ + H2O <=> urate + NADH + H+ (EC 1.17.1.4)
   enzyme: xanthine:NAD+ oxidoreductase, encoded by Migut.D00593, Migut.D00590
5. H+ + H2O + guanosine => ammonium + xanthosine (EC 3.5.4.15)
   no enzyme is linked to this step in the database
   follows step 1
6. xanthosine + H2O => D-ribofuranose + xanthine (EC 3.2.2.1)
   no enzyme is linked to this step in the database

Genes (4): Migut.B01065, Migut.B01066, Migut.D00593, Migut.D00590

This is the pathway superpathway of guanosine nucleotides degradation (plants)

Identifier: PWY-6595
Pathway class: Guanosine Nucleotide Degradation
Part of: purine nucleotides degradation I (plants)
Sub-pathways: guanosine nucleotides degradation II; guanosine nucleotides degradation I
Linked pathways: urate -> urate conversion to allantoin I
Evidence in the reference record: curator inference

Summary (from the reference record of this pathway):
In most plants, purine nucleotides are completely degraded to CO2 and ammonia via the ureides (S)-(+)-allantoin and allantoate. This degradation proceeds via the intermediates xanthine and urate. The initial step of GMP degradation is the conversion of GMP to guanosine, which can be degraded to xanthine in two ways (via guanine or xanthosine) depending on the order in which a deaminase and a nucleosidase act. Studies in tea leaves and cultured Catharanthus roseus cells showed that guanosine deaminase activity was much higher than that of guanine deaminase. It indicates the degradation pathway of GMP via xanthosine is likely to be the major route in this plant. However, the guanosine deaminase enzymatic activity has not been reported from other sources. Regardless of the exact steps leading to its formation, xanthine is converted to urate by xanthine dehydrogenase [PMID 14726515], and the latter is converted to (S)-(+)-allantoin as described in urate conversion to allantoin I. The plant pathway is very similar to that found in mammals. However, mammals do not have the enzyme guanosine deaminase (EC 3.5.4.15) [PMID 14725335] (see purine nucleotides degradation II (aerobic)).
